Organism: Mus musculus (translated from human by orthology)
Evidence: text mining, prediction, high-throughput screens or automatic expansion of pathway diagrams; not curated as such by hand

Text-mined or predicted regulation:
1. Transcription factors without a cited paper, each regulates transcription of [this gene product]: Egr1, Fos, Foxa1, Gata2, Tfap2c [PAZAR, DoRothEA confidence D]; Nfe2l1 [ARACNe-GTEx, ReMap, DoRothEA confidence C]

Target: Popdc3
Identifier: Q9ES81
Protein name: Popeye domain-containing protein 3